Pentose phosphate pathway - Methylophaga pinxianii
KEGG pathway mpin00030
Organism: Methylophaga pinxianii (Prokaryotes > Bacteria > other Gammaproteobacteria > Methylophaga)
Derived from the reference map by orthology, which does not show that the pathway is active here.
Class: Metabolism > Carbohydrate metabolism

Pentose phosphate pathway (Pentose phosphate cycle) (module M00004, complete in this genome):
1. beta-D-Glucose 6-phosphate => D-Glucono-1,5-lactone 6-phosphate. beta-D-Glucose 6-phosphate + NADP+ <=> D-Glucono-1,5-lactone 6-phosphate + NADPH + H+ (R02736, EC 1.1.1.363, 1.1.1.49). Catalysed by glucose-6-phosphate 1-dehydrogenase: zwf (LGT42_005355). Alternatively: beta-D-Glucose 6-phosphate + NAD+ <=> D-Glucono-1,5-lactone 6-phosphate + NADH + H+ (R10907, EC 1.1.1.363). Catalysed by glucose-6-phosphate 1-dehydrogenase: zwf.
2. D-Glucono-1,5-lactone 6-phosphate => 6-Phospho-D-gluconate. D-Glucono-1,5-lactone 6-phosphate + H2O <=> 6-Phospho-D-gluconate (R02035, EC 3.1.1.31). Catalysed by 6-phosphogluconolactonase: pgl (LGT42_005195).
3. 6-Phospho-D-gluconate => D-Ribulose 5-phosphate. 6-Phospho-D-gluconate + NADP+ <=> D-Ribulose 5-phosphate + CO2 + NADPH + H+ (R01528, EC 1.1.1.44). Catalysed by 6-phosphogluconate dehydrogenase: gnd (LGT42_003930), gnd (LGT42_009435). Alternatively: 6-Phospho-D-gluconate + NAD+ <=> D-Ribulose 5-phosphate + CO2 + NADH + H+ (R10221, EC 1.1.1.343). Catalysed by 6-phosphogluconate dehydrogenase: gnd.
4. D-Ribulose 5-phosphate <=> D-Xylulose 5-phosphate (R01529, EC 5.1.3.1). Catalysed by ribulose-phosphate 3-epimerase: rpe (LGT42_009845).
5. From the product of step 3: D-Ribulose 5-phosphate <=> D-Ribose 5-phosphate. D-Ribose 5-phosphate <=> D-Ribulose 5-phosphate (R01056, EC 5.3.1.6). Catalysed by ribose 5-phosphate isomerase A: rpiA (LGT42_005180), rpiA (LGT42_006505).
6. D-Ribose 5-phosphate + D-Xylulose 5-phosphate <=> Sedoheptulose 7-phosphate + D-Glyceraldehyde 3-phosphate. Sedoheptulose 7-phosphate + D-Glyceraldehyde 3-phosphate <=> D-Ribose 5-phosphate + D-Xylulose 5-phosphate (R01641, EC 2.2.1.1). Catalysed by transketolase: tkt (LGT42_000320).
7. Sedoheptulose 7-phosphate + D-Glyceraldehyde 3-phosphate <=> D-Erythrose 4-phosphate + D-Fructose 6-phosphate (R08575, EC 2.2.1.2). Catalysed by transaldolase: LGT42_003285.
8. D-Erythrose 4-phosphate + D-Xylulose 5-phosphate <=> D-Fructose 6-phosphate + D-Glyceraldehyde 3-phosphate. D-Fructose 6-phosphate + D-Glyceraldehyde 3-phosphate <=> D-Erythrose 4-phosphate + D-Xylulose 5-phosphate (R01067, EC 2.2.1.1). Catalysed by transketolase: tkt.
9. D-Fructose 6-phosphate <=> alpha-D-Glucose 6-phosphate. alpha-D-Glucose 6-phosphate <=> D-Fructose 6-phosphate (R13199, EC 5.3.1.9). Catalysed by glucose-6-phosphate isomerase: pgi (LGT42_006870).
10. alpha-D-Glucose 6-phosphate <=> beta-D-Glucose 6-phosphate (R02739, EC 5.3.1.9). Catalysed by glucose-6-phosphate isomerase: pgi.

Entner-Doudoroff pathway, glucose-6P => glyceraldehyde-3P + pyruvate (module M00008, complete in this genome):
1. beta-D-Glucose 6-phosphate => D-Glucono-1,5-lactone 6-phosphate. Reaction R02736 (zwf), as in step 1 of module M00004.
2. D-Glucono-1,5-lactone 6-phosphate => 6-Phospho-D-gluconate. Reaction R02035 (pgl), as in step 2 of module M00004.
3. 6-Phospho-D-gluconate => 2-Dehydro-3-deoxy-6-phospho-D-gluconate. 6-Phospho-D-gluconate <=> 2-Dehydro-3-deoxy-6-phospho-D-gluconate + H2O (R02036, EC 4.2.1.12). Catalysed by phosphogluconate dehydratase: edd (LGT42_007465).
4. 2-Dehydro-3-deoxy-6-phospho-D-gluconate <=> D-Glyceraldehyde 3-phosphate + Pyruvate (R05605, EC 4.1.2.14). Catalysed by 2-dehydro-3-deoxyphosphogluconate aldolase / (4S)-4-hydroxy-2-oxoglutarate aldolase: LGT42_007470.

Pentose phosphate pathway, archaea, fructose-6P => ribose-5P (module M00580, complete in this genome):
1. D-Fructose 6-phosphate <=> D-arabino-Hex-3-ulose 6-phosphate. D-arabino-Hex-3-ulose 6-phosphate <=> D-Fructose 6-phosphate (R05339, EC 5.3.1.27). Catalysed by 6-phospho-3-hexuloisomerase: hxlB (LGT42_003275).
2. D-arabino-Hex-3-ulose 6-phosphate <=> D-Ribulose 5-phosphate. D-Ribulose 5-phosphate + Formaldehyde <=> D-arabino-Hex-3-ulose 6-phosphate (R05338, EC 4.1.2.43). Catalysed by 3-hexulose-6-phosphate synthase: hxlA (LGT42_003280), hxlA (LGT42_003295).
3. D-Ribulose 5-phosphate <=> D-Ribose 5-phosphate. Reaction R01056 (rpiA), as in step 5 of module M00004.

Further reactions:
- D-Fructose 1,6-bisphosphate <=> D-Glyceraldehyde 3-phosphate. D-Fructose 1,6-bisphosphate <=> Glycerone phosphate + D-Glyceraldehyde 3-phosphate (R01068, EC 4.1.2.13). Catalysed by fructose-bisphosphate aldolase, class II: fba (LGT42_000300).
- D-Ribose 5-phosphate <=> 5-Phospho-alpha-D-ribose 1-diphosphate. ATP + D-Ribose 5-phosphate <=> AMP + 5-Phospho-alpha-D-ribose 1-diphosphate (R01049, EC 2.7.6.1). Catalysed by ribose-phosphate pyrophosphokinase: LGT42_000550, LGT42_015180.
- D-Xylulose 5-phosphate => D-Glyceraldehyde 3-phosphate. D-Xylulose 5-phosphate + Orthophosphate <=> Acetyl phosphate + D-Glyceraldehyde 3-phosphate + H2O (R01621, EC 4.1.2.9). Catalysed by xylulose-5-phosphate/fructose-6-phosphate phosphoketolase: LGT42_012940.
- D-Fructose 1,6-bisphosphate => D-Fructose 6-phosphate. D-Fructose 1,6-bisphosphate + H2O <=> D-Fructose 6-phosphate + Orthophosphate (R00762, EC 3.1.3.11). Catalysed by fructose-1,6-bisphosphatase I: LGT42_001505.
- alpha-D-Glucose 6-phosphate <=> beta-D-Fructose 6-phosphate (R02740, EC 5.3.1.9). Catalysed by glucose-6-phosphate isomerase: pgi.
- alpha-D-Ribose 1-phosphate <=> D-Ribose 5-phosphate (R01057, EC 5.4.2.2). Catalysed by phosphoglucomutase: LGT42_008475; phosphomannomutase / phosphoglucomutase: LGT42_014145.

Modules complete in this genome:
- Pentose phosphate pathway (Pentose phosphate cycle) (M00004)
- PRPP biosynthesis, ribose-5P => PRPP (M00005)
- Pentose phosphate pathway, oxidative phase, glucose-6P => ribulose-5P (M00006)
- Pentose phosphate pathway, non-oxidative phase, fructose-6P => ribose-5P (M00007)
- Entner-Doudoroff pathway, glucose-6P => glyceraldehyde-3P + pyruvate (M00008)
- Pentose phosphate pathway, archaea, fructose-6P => ribose-5P (M00580)
